MapMan bin: Lipid metabolism > glycerolipid metabolism > glycerolipid degradation > phospholipase activities
Species: Arabidopsis thaliana
Database: MapMan bin assignment (MapMan store resource 532)
Identifier: 5.2.10.2
Parent bin: Lipid metabolism > glycerolipid metabolism > glycerolipid degradation
Child terms with annotated genes: Lipid metabolism > glycerolipid metabolism > glycerolipid degradation > phospholipase activities > phospholipase A1 activities (16); Lipid metabolism > glycerolipid metabolism > glycerolipid degradation > phospholipase activities > phospholipase A2 activities (14); Lipid metabolism > glycerolipid metabolism > glycerolipid degradation > phospholipase activities > phospholipase C activities (6); Lipid metabolism > glycerolipid metabolism > glycerolipid degradation > phospholipase activities > phospholipase D activities (11)

Lipid metabolism > glycerolipid metabolism > glycerolipid degradation > phospholipase activities > phospholipase A1 activities (16):
AT1G02660, AT1G06250, AT1G51440, AT2G30550, AT2G31100, AT2G31690, AT2G42690, AT3G61680, AT3G62590, DAD1, DGL, DLAH, DSEL, PLA-I{beta]2, PLA-I{gamma}1, SGR2

Lipid metabolism > glycerolipid metabolism > glycerolipid degradation > phospholipase activities > phospholipase A2 activities (14):
AT1G61850, AT5G43590, PLA2-ALPHA, PLA2-BETA, PLA2-DELTA, PLA2-GAMMA, PLA2A, PLP1, PLP4, PLP5, PLP6, PLP8, PLP9, pPLAIIIbeta

Lipid metabolism > glycerolipid metabolism > glycerolipid degradation > phospholipase activities > phospholipase C activities (6):
NPC6 NPC4 NPC5 NPC2 NPC1 NPC3

Lipid metabolism > glycerolipid metabolism > glycerolipid degradation > phospholipase activities > phospholipase D activities (11):
- PLDALPHA1 (phospholipase D alpha 1)
- PLDALPHA2 (phospholipase D alpha 2)
- PLDALPHA3 (phospholipase D alpha 3)
- PLDBETA2 (phospholipase D beta 2)
- PLDDELTA (phospholipase D delta)
- PLDEPSILON (phospholipase D alpha 4)
- PLDGAMMA1 (phospholipase D gamma 1)
- PLDGAMMA2 (phospholipase D gamma 2)
- PLDGAMMA3 (phospholipase D gamma 3)
- PLDP1 (phospholipase D P1)
- PLDP2 (phospholipase D P2)
